Organism: Rhizobium grahamii CCGE 502. Proteins placed by automatic annotation (unreviewed entries).

Sub-pathway: menaquinol from 1,4-dihydroxy-2-naphthoate
Step 2 of 2: demethylmenaquinone methyltransferase (EC 2.1.1.163); 2-methoxy-6-polyprenyl-1,4-benzoquinol methylase (EC 2.1.1.201). Genes: ubiE (RGCCGE502_01916, S3HM88)
  a 2-demethylmenaquinol + S-adenosyl-L-methionine = a menaquinol + S-adenosyl-L-homocysteine + H(+) [RHEA:42640]
  a 2-methoxy-6-(all-trans-polyprenyl)benzene-1,4-diol + S-adenosyl-L-methionine = a 5-methoxy-2-methyl-3-(all-trans-polyprenyl)benzene-1,4-diol + S-adenosyl-L-homocysteine + H(+) [RHEA:28286]

Pathway: menaquinone biosynthesis (quinol/quinone metabolism) in Rhizobium grahamii CCGE 502.
